Pathway: Virion - Ebolavirus, Lyssavirus and Morbillivirus - Dryobates pubescens (Downy woodpecker)
KEGG pathway dpub03265
Organism: Dryobates pubescens (Downy woodpecker) (Eukaryotes > Animals > Birds > other Telluraves)
Derived from the reference map by orthology, which does not show that the pathway is active here.
Class: Genetic Information Processing > Information processing in viruses

Genes:
NPC1 (104303926): Niemann-Pick C1 protein [K12385]
CHRNA1 (104305748): acetylcholine receptor subunit alpha isoform X1 [K04803]
NCAM1 (104302061): neural cell adhesion molecule 1 [K06491]
NCAM2 (104309525): neural cell adhesion molecule 2 [K06491]
NGFR (104299911): tumor necrosis factor receptor superfamily member 16 [K02583]
